Organism: Parabacteroides distasonis ATCC 8503. Proteins placed by automatic annotation (unreviewed entries).

Sub-pathway: L-valine from pyruvate
Step 1 of 4: acetolactate synthase (EC 2.2.1.6). Genes: BDI_2071 (A6LDN8), BDI_2072 (A6LDN9)
  2 pyruvate + H(+) = (2S)-2-acetolactate + CO2 [RHEA:25249]
Step 4 of 4: branched-chain-amino-acid transaminase (EC 2.6.1.42). Genes: BDI_1775 (A6LCV6)
  L-valine + 2-oxoglutarate = 3-methyl-2-oxobutanoate + L-glutamate [RHEA:24813]
  L-isoleucine + 2-oxoglutarate = (S)-3-methyl-2-oxopentanoate + L-glutamate [RHEA:24801]
  L-leucine + 2-oxoglutarate = 4-methyl-2-oxopentanoate + L-glutamate [RHEA:18321]

Not placed at a step:
Other members. Genes: BDI_2069 (A6LDN6)

Pathway: L-valine biosynthesis (amino-acid biosynthesis) in Parabacteroides distasonis ATCC 8503.
